# Terpenoid backbone biosynthesis - Rubrobacter tropicus
KEGG pathway rub00900
Organism: Rubrobacter tropicus (Prokaryotes > Bacteria > Actinomycetota > Rubrobacter)
Genes are placed on KEGG's reference pathway by orthology. The organism may not use every step.
Class: Metabolism > Metabolism of terpenoids and polyketides

[C5 isoprenoid biosynthesis, non-mevalonate pathway (module M00096, partly present)]
1. D-Glyceraldehyde 3-phosphate + Pyruvate <=> 1-Deoxy-D-xylulose 5-phosphate. Reaction R05636. No gene is listed for this step.
2. 1-Deoxy-D-xylulose 5-phosphate => 2-C-Methyl-D-erythritol 4-phosphate. 2-C-Methyl-D-erythritol 4-phosphate + NADP+ <=> 1-Deoxy-D-xylulose 5-phosphate + NADPH + H+ (R05688, EC 1.1.1.267). Catalysed by 1-deoxy-D-xylulose-5-phosphate reductoisomerase: GBA63_10220.
3. 2-C-Methyl-D-erythritol 4-phosphate => 4-(Cytidine 5'-diphospho)-2-C-methyl-D-erythritol. 2-C-Methyl-D-erythritol 4-phosphate + CTP <=> 4-(Cytidine 5'-diphospho)-2-C-methyl-D-erythritol + Diphosphate (R05633, EC 2.7.7.60). Catalysed by 2-C-methyl-D-erythritol 4-phosphate cytidylyltransferase: ispD (GBA63_14320).
4. 4-(Cytidine 5'-diphospho)-2-C-methyl-D-erythritol => 2-Phospho-4-(cytidine 5'-diphospho)-2-C-methyl-D-erythritol. 4-(Cytidine 5'-diphospho)-2-C-methyl-D-erythritol + ATP <=> 2-Phospho-4-(cytidine 5'-diphospho)-2-C-methyl-D-erythritol + ADP (R05634, EC 2.7.1.148). Catalysed by 4-diphosphocytidyl-2-C-methyl-D-erythritol kinase: ispE (GBA63_06765).
5. 2-Phospho-4-(cytidine 5'-diphospho)-2-C-methyl-D-erythritol => 2-C-Methyl-D-erythritol 2,4-cyclodiphosphate. 2-Phospho-4-(cytidine 5'-diphospho)-2-C-methyl-D-erythritol <=> 2-C-Methyl-D-erythritol 2,4-cyclodiphosphate + CMP (R05637, EC 4.6.1.12). Catalysed by 2-C-methyl-D-erythritol 2,4-cyclodiphosphate synthase: GBA63_14315.
6. 2-C-Methyl-D-erythritol 2,4-cyclodiphosphate => 1-Hydroxy-2-methyl-2-butenyl 4-diphosphate. 2-C-Methyl-D-erythritol 2,4-cyclodiphosphate + 2 Reduced ferredoxin <=> 1-Hydroxy-2-methyl-2-butenyl 4-diphosphate + H2O + 2 Oxidized ferredoxin (R08689, EC 1.17.7.1). Catalysed by (E)-4-hydroxy-3-methylbut-2-enyl-diphosphate synthase: ispG (GBA63_10230). Alternatively: 1-Hydroxy-2-methyl-2-butenyl 4-diphosphate + H2O + Oxidized flavodoxin <=> 2-C-Methyl-D-erythritol 2,4-cyclodiphosphate + Reduced flavodoxin (R10859, EC 1.17.7.3). Catalysed by (E)-4-hydroxy-3-methylbut-2-enyl-diphosphate synthase: ispG.
7. 1-Hydroxy-2-methyl-2-butenyl 4-diphosphate => Isopentenyl diphosphate. 1-Hydroxy-2-methyl-2-butenyl 4-diphosphate + 2 Reduced ferredoxin + 2 H+ <=> Isopentenyl diphosphate + 2 Oxidized ferredoxin + H2O (R05884, EC 1.17.7.4). Catalysed by 4-hydroxy-3-methylbut-2-en-1-yl diphosphate reductase: GBA63_14660.
8. Isopentenyl diphosphate <=> Dimethylallyl diphosphate. Reaction R01123. No gene is listed for this step.

[C10-C20 isoprenoid biosynthesis, bacteria (module M00364, partly present)]
1. Dimethylallyl diphosphate + Isopentenyl diphosphate => Geranyl diphosphate. Dimethylallyl diphosphate + Isopentenyl diphosphate <=> Diphosphate + Geranyl diphosphate (R01658, EC 2.5.1.1). Catalysed by geranylgeranyl diphosphate synthase, type I: GBA63_03520; geranylgeranyl diphosphate synthase, type II: GBA63_10460.
2. Geranyl diphosphate + Isopentenyl diphosphate => trans,trans-Farnesyl diphosphate. Geranyl diphosphate + Isopentenyl diphosphate <=> Diphosphate + trans,trans-Farnesyl diphosphate (R02003, EC 2.5.1.10). Catalysed by geranylgeranyl diphosphate synthase, type I: GBA63_03520; geranylgeranyl diphosphate synthase, type II: GBA63_10460.
3. trans,trans-Farnesyl diphosphate + Isopentenyl diphosphate => Geranylgeranyl diphosphate. trans,trans-Farnesyl diphosphate + Isopentenyl diphosphate <=> Diphosphate + Geranylgeranyl diphosphate (R02061, EC 2.5.1.29). Catalysed by geranylgeranyl diphosphate synthase, type I: GBA63_03520; geranylgeranyl diphosphate synthase, type II: GBA63_10460.

[Further reactions]
Acetyl-CoA <=> Acetoacetyl-CoA. 2 Acetyl-CoA <=> CoA + Acetoacetyl-CoA (R00238, EC 2.3.1.9). Catalysed by acetyl-CoA C-acetyltransferase: GBA63_03570, GBA63_04525.
1-Hydroxy-2-methyl-2-butenyl 4-diphosphate => Dimethylallyl diphosphate. Dimethylallyl diphosphate + 2 Oxidized ferredoxin + H2O <=> 1-Hydroxy-2-methyl-2-butenyl 4-diphosphate + 2 Reduced ferredoxin + 2 H+ (R08210, EC 1.17.7.4). Catalysed by 4-hydroxy-3-methylbut-2-en-1-yl diphosphate reductase: GBA63_14660.
trans,trans-Farnesyl diphosphate => di-trans,poly-cis-Undecaprenyl diphosphate. trans,trans-Farnesyl diphosphate + 8 Isopentenyl diphosphate <=> di-trans,poly-cis-Undecaprenyl diphosphate + 8 Diphosphate (R06447, EC 2.5.1.31). Catalysed by undecaprenyl diphosphate synthase: uppS (GBA63_10210).
